Pyrroloquinoline quinone biosynthesis in Vibrio brasiliensis LMG 20546

Class: Cofactor biosynthesis. Proteins placed by automatic annotation (unreviewed entries).

Member: pyrroloquinoline-quinone synthase (EC 1.3.3.11). Genes: pqqC (VIBR0546_06562, E8LYT4)
  6-(2-amino-2-carboxyethyl)-7,8-dioxo-1,2,3,4,7,8-hexahydroquinoline-2,4-dicarboxylate + 3 O2 = pyrroloquinoline quinone + 2 H2O2 + 2 H2O + H(+) [RHEA:10692]
Member: PqqA peptide cyclase (EC 1.21.98.4). Genes: pqqE (VIBR0546_06552, E8LYT2)
  [PQQ precursor protein] + S-adenosyl-L-methionine = E-Y cross-linked-[PQQ precursor protein] + 5'-deoxyadenosine + L-methionine + H(+) [RHEA:56836]
Other members. Genes: pqqD (VIBR0546_06557, E8LYT3), pqqB (VIBR0546_06567, E8LYT5)
